Photosynthesis > photophosphorylation > photosystem II > assembly > assembly factor (HCF243)
Quercus lobata, MapMan bin assignment (PLAZA 5.0)

Identifier: 1.1.1.3.6
Parent bin: Photosynthesis > photophosphorylation > photosystem II > assembly

Genes assigned to this bin (1):
- HCF243 (Serine/Threonine-kinase pakA-like protein)
